# Pentose phosphate pathway - Acetivibrio thermocellus ATCC 27405
KEGG pathway cth00030
Organism: Acetivibrio thermocellus ATCC 27405 (Prokaryotes > Bacteria > Clostridia > Acetivibrio)
Derived from the reference map by orthology, which does not show that the pathway is active here.
Class: Metabolism > Carbohydrate metabolism

## Pentose phosphate pathway (Pentose phosphate cycle) (module M00004, partly present)
(1) beta-D-Glucose 6-phosphate => D-Glucono-1,5-lactone 6-phosphate. Reaction R02736 or R10907. No gene is listed for this step.
(2) D-Glucono-1,5-lactone 6-phosphate => 6-Phospho-D-gluconate. Reaction R02035. No gene is listed for this step.
(3) 6-Phospho-D-gluconate => D-Ribulose 5-phosphate. Reaction R01528 or R10221. No gene is listed for this step.
(4) D-Ribulose 5-phosphate <=> D-Xylulose 5-phosphate (R01529, EC 5.1.3.1). Catalysed by ribulose-phosphate 3-epimerase: Cthe_0576.
(5) From the product of step 3: D-Ribulose 5-phosphate <=> D-Ribose 5-phosphate. D-Ribose 5-phosphate <=> D-Ribulose 5-phosphate (R01056, EC 5.3.1.6). Catalysed by ribose 5-phosphate isomerase B: Cthe_2597.
(6) D-Ribose 5-phosphate + D-Xylulose 5-phosphate <=> Sedoheptulose 7-phosphate + D-Glyceraldehyde 3-phosphate. Sedoheptulose 7-phosphate + D-Glyceraldehyde 3-phosphate <=> D-Ribose 5-phosphate + D-Xylulose 5-phosphate (R01641, EC 2.2.1.1). Catalysed by transketolase: Cthe_2443, Cthe_2444, Cthe_2704, Cthe_2705.
(7) Sedoheptulose 7-phosphate + D-Glyceraldehyde 3-phosphate <=> D-Erythrose 4-phosphate + D-Fructose 6-phosphate. Reaction R08575. No gene is listed for this step.
(8) D-Erythrose 4-phosphate + D-Xylulose 5-phosphate <=> D-Fructose 6-phosphate + D-Glyceraldehyde 3-phosphate. D-Fructose 6-phosphate + D-Glyceraldehyde 3-phosphate <=> D-Erythrose 4-phosphate + D-Xylulose 5-phosphate (R01067, EC 2.2.1.1). Catalysed by transketolase: Cthe_2443, Cthe_2444, Cthe_2704, Cthe_2705.
(9) D-Fructose 6-phosphate <=> alpha-D-Glucose 6-phosphate. alpha-D-Glucose 6-phosphate <=> D-Fructose 6-phosphate (R13199, EC 5.3.1.9). Catalysed by glucose-6-phosphate isomerase: Cthe_0217.
(10) alpha-D-Glucose 6-phosphate <=> beta-D-Glucose 6-phosphate (R02739, EC 5.3.1.9). Catalysed by glucose-6-phosphate isomerase: Cthe_0217.

## Formaldehyde assimilation, ribulose monophosphate pathway (module M00345, partly present)
(1) D-Ribulose 5-phosphate + Formaldehyde <=> D-arabino-Hex-3-ulose 6-phosphate. Reaction R05338. No gene is listed for this step.
(2) D-arabino-Hex-3-ulose 6-phosphate <=> D-Fructose 6-phosphate. Reaction R05339. No gene is listed for this step.
(3) D-Fructose 6-phosphate => D-Fructose 1,6-bisphosphate. ATP + D-Fructose 6-phosphate <=> ADP + D-Fructose 1,6-bisphosphate (R00756, EC 2.7.1.11). Catalysed by 6-phosphofructokinase 1: Cthe_1261; ATP-dependent phosphofructokinase / diphosphate-dependent phosphofructokinase: Cthe_0347.
(4) D-Fructose 1,6-bisphosphate <=> D-Glyceraldehyde 3-phosphate. D-Fructose 1,6-bisphosphate <=> Glycerone phosphate + D-Glyceraldehyde 3-phosphate (R01068, EC 4.1.2.13). Catalysed by fructose-bisphosphate aldolase, class II: Cthe_0349.

## Further reactions
* D-Ribose 5-phosphate <=> 5-Phospho-alpha-D-ribose 1-diphosphate. ATP + D-Ribose 5-phosphate <=> AMP + 5-Phospho-alpha-D-ribose 1-diphosphate (R01049, EC 2.7.6.1). Catalysed by ribose-phosphate pyrophosphokinase: Cthe_2630.
* D-Fructose 6-phosphate <=> D-Fructose 1,6-bisphosphate. Diphosphate + D-Fructose 6-phosphate <=> Orthophosphate + D-Fructose 1,6-bisphosphate (R00764, EC 2.7.1.90). Catalysed by ATP-dependent phosphofructokinase / diphosphate-dependent phosphofructokinase: Cthe_0347.
* alpha-D-Glucose 6-phosphate <=> beta-D-Fructose 6-phosphate (R02740, EC 5.3.1.9). Catalysed by glucose-6-phosphate isomerase: Cthe_0217.
* alpha-D-Ribose 1-phosphate <=> D-Ribose 5-phosphate (R01057, EC 5.4.2.2, 5.4.2.7). Catalysed by phosphoglucomutase: Cthe_1265; phosphopentomutase: Cthe_0677.
* 2-Deoxy-D-ribose 1-phosphate <=> 2-Deoxy-D-ribose 5-phosphate (R02749, EC 5.4.2.7). Catalysed by phosphopentomutase: Cthe_0677.
* 2-Deoxy-D-ribose 5-phosphate <=> D-Glyceraldehyde 3-phosphate. 2-Deoxy-D-ribose 5-phosphate <=> D-Glyceraldehyde 3-phosphate + Acetaldehyde (R01066, EC 4.1.2.4). Catalysed by deoxyribose-phosphate aldolase: Cthe_1583, Cthe_1943.

## Modules complete in this genome
* PRPP biosynthesis, ribose-5P => PRPP (M00005)
